A KEGG organism pathway
Organism: Oryx dammah (scimitar-horned oryx) (Eukaryotes > Animals > Mammals > Artiodactyla)
Genes are placed on KEGG's reference pathway by orthology. The organism may not use every step.

Reaction sequence 1:
(1) L-Tryptophan => L-Formylkynurenine. L-Tryptophan + Oxygen <=> L-Formylkynurenine (R00678, EC 1.13.11.11, 1.13.11.52). Catalysed by tryptophan 2,3-dioxygenase: TDO2 (120871526); indoleamine 2,3-dioxygenase: IDO1 (120865678), IDO2 (120865680).
(2) L-Formylkynurenine => L-Kynurenine. L-Formylkynurenine + H2O <=> Formate + L-Kynurenine (R01959, EC 3.5.1.9). Catalysed by arylformamidase: AFMID (120866821).
(3) L-Kynurenine => 3-Hydroxy-L-kynurenine. L-Kynurenine + Oxygen + NADPH + H+ <=> 3-Hydroxy-L-kynurenine + NADP+ + H2O (R01960, EC 1.14.13.9). Catalysed by kynurenine 3-monooxygenase: KMO (120880296).
(4) 3-Hydroxy-L-kynurenine => 3-Hydroxyanthranilate. 3-Hydroxy-L-kynurenine + H2O <=> 3-Hydroxyanthranilate + L-Alanine (R02668, EC 3.7.1.3). Catalysed by kynureninase: KYNU (120854315).
(5) 3-Hydroxyanthranilate => 2-Amino-3-carboxymuconate semialdehyde. 3-Hydroxyanthranilate + Oxygen <=> 2-Amino-3-carboxymuconate semialdehyde (R02665, EC 1.13.11.6). Catalysed by 3-hydroxyanthranilate 3,4-dioxygenase: HAAO (120851706).
(6) 2-Amino-3-carboxymuconate semialdehyde => 2-Aminomuconate semialdehyde. 2-Amino-3-carboxymuconate semialdehyde <=> 2-Aminomuconate semialdehyde + CO2 (R04323, EC 4.1.1.45). Catalysed by aminocarboxymuconate-semialdehyde decarboxylase: ACMSD (120854396).
(7) 2-Aminomuconate semialdehyde => 2-Aminomuconate. 2-Aminomuconate semialdehyde + NAD+ + H2O <=> 2-Aminomuconate + H+ + NADH (R03889, EC 1.2.1.32). Catalysed by aminomuconate-semialdehyde dehydrogenase: ALDH8A1 (120863055).

Reaction sequence 2 (genes listed for only part of it):
(1) L-Tryptophan => 5-Hydroxy-L-tryptophan. Tetrahydrobiopterin + L-Tryptophan + Oxygen <=> 5-Hydroxy-L-tryptophan + Dihydrobiopterin + H2O (R01814, EC 1.14.16.4). Catalysed by tryptophan 5-monooxygenase: TPH2 (120857959), TPH1 (120876397).
(2) 5-Hydroxy-L-tryptophan => Serotonin. 5-Hydroxy-L-tryptophan <=> Serotonin + CO2 (R02701, EC 4.1.1.28). Catalysed by aromatic-L-amino-acid/L-tryptophan decarboxylase: DDC (120877830).
(3) Serotonin => N-Acetylserotonin. Reaction R02911. No gene is listed for this step.
(4) N-Acetylserotonin => Melatonin. S-Adenosyl-L-methionine + N-Acetylserotonin <=> S-Adenosyl-L-homocysteine + Melatonin (R03130, EC 2.1.1.4). Catalysed by acetylserotonin O-methyltransferase: ASMT (120882418).

Further reactions:
- L-Tryptophan => Tryptamine. L-Tryptophan <=> Tryptamine + CO2 (R00685, EC 4.1.1.105, 4.1.1.28). Catalysed by aromatic-L-amino-acid/L-tryptophan decarboxylase: DDC.
- 3-Hydroxyanthranilate => Cinnavalininate. 2 3-Hydroxyanthranilate + 4 Oxygen <=> Cinnavalininate + 2 Superoxide + 2 Hydrogen peroxide + 2 H+ (R02670, EC 1.11.1.6). Catalysed by catalase: CAT (120876868).
- Indole-3-acetaldehyde => Indole-3-acetate. Indole-3-acetaldehyde + NAD+ + H2O <=> Indole-3-acetate + NADH + H+ (R02678, EC 1.2.1.3). Catalysed by aldehyde dehydrogenase (NAD+): ALDH1B1 (120852893), ALDH3A2 (120867411), ALDH2 (120871143), ALDH16A1 (120872136); aldehyde dehydrogenase family 9 member A1: ALDH9A1 (120855495); aldehyde dehydrogenase family 7 member A1: ALDH7A1 (120864703).
- L-Tryptophan => Indolepyruvate. L-Tryptophan + H2O + Oxygen <=> Indolepyruvate + Ammonia + Hydrogen peroxide (R00677, EC 1.4.3.2). Catalysed by L-amino-acid oxidase: 120856603, IL4I1 (120872106).
- L-Formylkynurenine => Formylanthranilate. L-Formylkynurenine + H2O <=> Formylanthranilate + L-Alanine (R03936, EC 3.7.1.3). Catalysed by kynureninase: KYNU.
- Formylanthranilate => Anthranilate. Formylanthranilate + H2O <=> Formate + Anthranilate (R00988, EC 3.5.1.9). Catalysed by arylformamidase: AFMID.
- L-Kynurenine => Anthranilate. L-Kynurenine + H2O <=> Anthranilate + L-Alanine (R00987, EC 3.7.1.3). Catalysed by kynureninase: KYNU.
- L-Kynurenine => 4-(2-Aminophenyl)-2,4-dioxobutanoate. L-Kynurenine + 2-Oxoglutarate <=> 4-(2-Aminophenyl)-2,4-dioxobutanoate + L-Glutamate (R01956, EC 2.6.1.7). Catalysed by kynurenine---oxoglutarate transaminase / cysteine-S-conjugate beta-lyase / glutamine---phenylpyruvate transaminase: KYAT1 (120852065), KYAT3 (120856897); kynurenine/2-aminoadipate aminotransferase: AADAT (120854924).
- 3-Hydroxy-L-kynurenine => 4-(2-Amino-3-hydroxyphenyl)-2,4-dioxobutanoate. 3-Hydroxy-L-kynurenine + 2-Oxoglutarate <=> 4-(2-Amino-3-hydroxyphenyl)-2,4-dioxobutanoate + L-Glutamate (R04171, EC 2.6.1.7). Catalysed by kynurenine---oxoglutarate transaminase / cysteine-S-conjugate beta-lyase / glutamine---phenylpyruvate transaminase: KYAT1, KYAT3; kynurenine/2-aminoadipate aminotransferase: AADAT.
- 3-Hydroxykynurenamine => 4,8-Dihydroxyquinoline. 3-Hydroxykynurenamine + Oxygen <=> 4,8-Dihydroxyquinoline + Ammonia + Hydrogen peroxide (R04907, EC 1.4.3.4). Catalysed by monoamine oxidase: MAOB (120882240), MAOA (120882241).
- 2-Oxoadipate => Glutaryl-CoA. 2-Oxoadipate + CoA + NAD+ <=> Glutaryl-CoA + CO2 + NADH + H+ (R01933, EC 1.2.1.-). Catalysed by dihydrolipoyl dehydrogenase: 120859860, DLD (120878192); 2-oxoglutarate dehydrogenase E2 component (dihydrolipoamide succinyltransferase): DLST (120852714), 120859861; 2-oxoadipate dehydrogenase E1 component: DHTKD1 (120869272).
- Glutaryl-CoA => Crotonoyl-CoA. Glutaryl-CoA + Electron-transferring flavoprotein <=> Crotonoyl-CoA + Reduced electron-transferring flavoprotein + CO2 (R02488, EC 1.3.8.6). Catalysed by glutaryl-CoA dehydrogenase: GCDH (120864040).
- Crotonoyl-CoA => (S)-3-Hydroxybutanoyl-CoA. (S)-3-Hydroxybutanoyl-CoA <=> Crotonoyl-CoA + H2O (R03026, EC 4.2.1.17). Catalysed by enoyl-CoA hydratase: ECHS1 (120873816); enoyl-CoA hydratase / 3-hydroxyacyl-CoA dehydrogenase / 3,2-trans-enoyl-CoA isomerase: EHHADH (120872222); enoyl-CoA hydratase / long-chain 3-hydroxyacyl-CoA dehydrogenase: HADHA (120851587).
- (S)-3-Hydroxybutanoyl-CoA => Acetoacetyl-CoA. (S)-3-Hydroxybutanoyl-CoA + NAD+ <=> Acetoacetyl-CoA + NADH + H+ (R01975, EC 1.1.1.35). Catalysed by 3-hydroxyacyl-CoA dehydrogenase: HADH (120861742), 120862679; enoyl-CoA hydratase / 3-hydroxyacyl-CoA dehydrogenase / 3,2-trans-enoyl-CoA isomerase: EHHADH.
- Acetoacetyl-CoA => Acetyl-CoA. 2 Acetyl-CoA <=> CoA + Acetoacetyl-CoA (R00238, EC 2.3.1.9). Catalysed by acetyl-CoA C-acetyltransferase: ACAT2 (120862814), ACAT1 (120876215).
- 5-Hydroxy-L-tryptophan => 5-Hydroxy-N-formylkynurenine. 5-Hydroxy-L-tryptophan + Oxygen <=> 5-Hydroxy-N-formylkynurenine (R02702, EC 1.13.11.52). Catalysed by indoleamine 2,3-dioxygenase: IDO1, IDO2.
- 5-Hydroxy-N-formylkynurenine => 5-Hydroxykynurenine. 5-Hydroxy-N-formylkynurenine + H2O <=> 5-Hydroxykynurenine + Formate (R04911, EC 3.5.1.9). Catalysed by arylformamidase: AFMID.
- 5-Hydroxykynurenine => 5-Hydroxykynurenamine. 5-Hydroxykynurenamine + CO2 <=> 5-Hydroxykynurenine (R04909, EC 4.1.1.28). Catalysed by aromatic-L-amino-acid/L-tryptophan decarboxylase: DDC.
- 5-Hydroxykynurenamine => 4,6-Dihydroxyquinoline. 5-Hydroxykynurenamine + H2O + Oxygen <=> 4,6-Dihydroxyquinoline + Ammonia + Hydrogen peroxide + H2O (R04908, EC 1.4.3.4). Catalysed by monoamine oxidase: MAOB, MAOA.
- Serotonin => 5-Hydroxyindoleacetaldehyde. Serotonin + H2O + Oxygen <=> 5-Hydroxyindoleacetaldehyde + Ammonia + Hydrogen peroxide (R02908, EC 1.4.3.4). Catalysed by monoamine oxidase: MAOB, MAOA.
- 5-Hydroxyindoleacetaldehyde => 5-Hydroxyindoleacetate. 5-Hydroxyindoleacetaldehyde + NAD+ + H2O <=> 5-Hydroxyindoleacetate + H+ + NADH (R04903, EC 1.2.1.3). Catalysed by aldehyde dehydrogenase (NAD+): ALDH1B1, ALDH3A2, ALDH2, ALDH16A1; aldehyde dehydrogenase family 9 member A1: ALDH9A1; aldehyde dehydrogenase family 7 member A1: ALDH7A1.
- 5-Hydroxyindoleacetate => 5-Methoxyindoleacetate. S-Adenosyl-L-methionine + 5-Hydroxyindoleacetate <=> S-Adenosyl-L-homocysteine + 5-Methoxyindoleacetate (R04905, EC 2.1.1.4). Catalysed by acetylserotonin O-methyltransferase: ASMT.
- 5-Hydroxyindoleacetaldehyde => 5-Hydroxyindoleacetate. 5-Hydroxyindoleacetaldehyde + Oxygen + H2O <=> 5-Hydroxyindoleacetate + Hydrogen peroxide (R04904, EC 1.2.3.1). Catalysed by aldehyde oxidase: 120854638.
- Serotonin => Formyl-5-hydroxykynurenamine. Serotonin + Oxygen <=> Formyl-5-hydroxykynurenamine (R02909, EC 1.13.11.52). Catalysed by indoleamine 2,3-dioxygenase: IDO1, IDO2.
- Serotonin => N-Methylserotonin. S-Adenosyl-L-methionine + Serotonin <=> S-Adenosyl-L-homocysteine + N-Methylserotonin (R02910, EC 2.1.1.49). Catalysed by methyltransferase: INMT (120877395).
- Melatonin => Formyl-N-acetyl-5-methoxykynurenamine. Melatonin + Oxygen <=> Formyl-N-acetyl-5-methoxykynurenamine (R03628, EC 1.13.11.52). Catalysed by indoleamine 2,3-dioxygenase: IDO1, IDO2.
- Melatonin => 6-Hydroxymelatonin. Melatonin + [Reduced NADPH---hemoprotein reductase] + Oxygen <=> 6-Hydroxymelatonin + [Oxidized NADPH---hemoprotein reductase] + H2O (R03629, EC 1.14.14.1). Catalysed by cytochrome P450 family 1 subfamily A1: 120875451; cytochrome P450 family 1 subfamily A2: 120875452; cytochrome P450 family 1 subfamily B1: 120851684.
- Tryptamine => Indole-3-acetaldehyde. Tryptamine + H2O + Oxygen <=> Indole-3-acetaldehyde + Ammonia + Hydrogen peroxide (R02173, EC 1.4.3.22, 1.4.3.4). Catalysed by monoamine oxidase: MAOB, MAOA; diamine oxidase: AOC1 (120877884).
- Tryptamine => N-Methyltryptamine. S-Adenosyl-L-methionine + Tryptamine <=> S-Adenosyl-L-homocysteine + N-Methyltryptamine (R02174, EC 2.1.1.49). Catalysed by methyltransferase: INMT.

The pathway described above: Tryptophan metabolism - Oryx dammah (scimitar-horned oryx)
KEGG pathway oda00380
Class: Metabolism > Amino acid metabolism

Modules complete in this genome:
- Melatonin biosynthesis, animals, tryptophan => serotonin => melatonin (M00037)
- Tryptophan metabolism, tryptophan => kynurenine => 2-aminomuconate (M00038)
- NAD biosynthesis, tryptophan => quinolinate => NAD (M00912)
